Pathway: Glycerophospholipid metabolism - Mammaliicoccus sciuri
KEGG pathway sscu00564
Organism: Mammaliicoccus sciuri (Prokaryotes > Bacteria > Bacilli > Mammaliicoccus)
The steps and any description are KEGG's general ones. This genome's genes are matched to them by orthology.
Class: Metabolism > Lipid metabolism

[Reactions]
Phosphatidate => CDP-diacylglycerol. CTP + Phosphatidate <=> Diphosphate + CDP-diacylglycerol (R01799, EC 2.7.7.41). Catalysed by phosphatidate cytidylyltransferase: CEP64_02705, CEP64_07200.
1,2-Diacyl-sn-glycerol => Phosphatidate. ATP + 1,2-Diacyl-sn-glycerol <=> ADP + Phosphatidate (R02240, EC 2.7.1.107). Catalysed by diacylglycerol kinase (ATP): CEP64_03560.
sn-Glycero-3-phosphocholine => sn-Glycerol 3-phosphate + Choline. sn-Glycero-3-phosphocholine + H2O <=> Choline + sn-Glycerol 3-phosphate (R01030, EC 3.1.4.46). Catalysed by glycerophosphoryl diester phosphodiesterase: CEP64_04675, CEP64_07860, CEP64_13580.
sn-Glycerol 3-phosphate <=> Glycerone phosphate. sn-Glycerol 3-phosphate + NAD+ <=> Glycerone phosphate + NADH + H+ (R00842, EC 1.1.1.94). Catalysed by glycerol-3-phosphate dehydrogenase (NAD(P)+): CEP64_05935.
1-Acyl-sn-glycerol 3-phosphate => Phosphatidate. Phosphatidate + CoA <=> 1-Acyl-sn-glycerol 3-phosphate + Acyl-CoA (R02241, EC 2.3.1.51). Catalysed by 1-acyl-sn-glycerol-3-phosphate acyltransferase: CEP64_04645, CEP64_06175.
sn-Glycerol 1-phosphate => Heptaprenylglyceryl phosphate. sn-Glycerol 1-phosphate + all-trans-Heptaprenyl diphosphate <=> Heptaprenylglyceryl phosphate + Diphosphate (R12699, EC 2.5.1.-). Catalysed by heptaprenylglyceryl phosphate synthase: CEP64_03510.
Heptaprenylglycerol => Diacetylheptaprenylglycerol. Heptaprenylglycerol + 2 Acetyl-CoA <=> Diacetylheptaprenylglycerol + 2 CoA (R12701, EC 2.3.1.-). Catalysed by heptaprenylglycerol acetyltransferase: CEP64_09590.
sn-Glycerol 3-phosphate <=> Glycerone phosphate. sn-Glycerol 3-phosphate + NADP+ <=> Glycerone phosphate + NADPH + H+ (R00844, EC 1.1.1.94). Catalysed by glycerol-3-phosphate dehydrogenase (NAD(P)+): CEP64_05935.
sn-Glycerol 3-phosphate <=> Glycerone phosphate. sn-Glycerol 3-phosphate + FAD <=> Glycerone phosphate + FADH2 (R00848, EC 1.1.5.3). Catalysed by glycerol-3-phosphate dehydrogenase: CEP64_06840.
sn-Glycerol 3-phosphate => CDP-glycerol. CTP + sn-Glycerol 3-phosphate <=> Diphosphate + CDP-glycerol (R00856, EC 2.7.7.39). Catalysed by glycerol-3-phosphate cytidylyltransferase: tagD (CEP64_08350).
sn-Glycerol 3-phosphate => 1-Acyl-sn-glycerol 3-phosphate. Acyl phosphate + sn-Glycerol 3-phosphate <=> 1-Acyl-sn-glycerol 3-phosphate + Orthophosphate (R12241, EC 2.3.1.275). Catalysed by acyl phosphate:glycerol-3-phosphate acyltransferase: plsY (CEP64_06590).
sn-Glycero-3-phosphoethanolamine => Ethanolamine + sn-Glycerol 3-phosphate. sn-Glycero-3-phosphoethanolamine + H2O <=> Ethanolamine + sn-Glycerol 3-phosphate (R01470, EC 3.1.4.46). Catalysed by glycerophosphoryl diester phosphodiesterase: CEP64_04675, CEP64_07860, CEP64_13580.
CDP-diacylglycerol => Phosphatidylglycerophosphate. CDP-diacylglycerol + sn-Glycerol 3-phosphate <=> CMP + Phosphatidylglycerophosphate (R01801, EC 2.7.8.5). Catalysed by CDP-diacylglycerol---glycerol-3-phosphate 3-phosphatidyltransferase: pgsA (CEP64_07035).
Phosphatidylglycerophosphate => Phosphatidylglycerol. Phosphatidylglycerophosphate + H2O <=> Phosphatidylglycerol + Orthophosphate (R02029, EC 3.1.3.27). Catalysed by phosphatidylglycerophosphatase: CEP64_05260.
Phosphatidylglycerol => Cardiolipin. 2 Phosphatidylglycerol <=> Cardiolipin + Glycerol (R07390, EC 2.7.8.-). Catalysed by cardiolipin synthase A/B: cls (CEP64_02935).

[Other genes on the map]
CEP64_04435: alpha/beta hydrolase [K01048; EC 3.1.1.5]
